Pathway: Biosynthesis of various antibiotics - Pendulispora brunnea
KEGG pathway pbru00998
Organism: Pendulispora brunnea (Prokaryotes > Bacteria > Myxococcota > Pendulispora)
Genes are placed on KEGG's reference pathway by orthology. The organism may not use every step.
Only part of this genome's gene assignments is listed here.
Class: Metabolism > Biosynthesis of other secondary metabolites

## Reactions
* trans,trans-Farnesyl diphosphate => Pentalenene. trans,trans-Farnesyl diphosphate <=> Pentalenene + Diphosphate (R02305, EC 4.2.3.7). Catalysed by pentalenene synthase: LZC95_32520.
* Anthraniloyl-CoA => 2-Methylquinolin-4-ol. Anthraniloyl-CoA + 2 Malonyl-CoA <=> 2-Methylquinolin-4-ol + 3 CO2 + 3 CoA (R12049, EC 2.3.1.-). Catalysed by acyl carrier protein: LZC95_25770.
* O-Phospho-L-serine => N-[(2S)-2-Amino-2-carboxyethyl]-L-glutamate. O-Phospho-L-serine + L-Glutamate <=> N-[(2S)-2-Amino-2-carboxyethyl]-L-glutamate + Orthophosphate (R11705, EC 2.5.1.140). Catalysed by N-(2-amino-2-carboxyethyl)-L-glutamate synthase: sbnA (LZC95_01575), sbnA (LZC95_18500), sbnA (LZC95_33155).
